EMBL GEMs Roseicitreum antarcticum CGMCC 1 8894: Glutamate metabolism
Organism: Roseicitreum antarcticum CGMCC 1 8894
4 reactions and 7 genes.
The model file names no subsystems; reactions are grouped by the subsystem or pathway that their identifiers have in BiGG, VMH, KEGG or MetaCyc, so a group may be only a fragment of its pathway.

reaction | equation | compartment | EC | gene rule | PMID
Glutamine synthetase | ATP + L-Glutamate + Ammonium → ADP + L-Glutamine + H+ + Phosphate | cytosol | 6.3.1.2 | WP_092886835.1 or WP_092887906.1 or WP_092887912.1 | -
Glutamate synthase (NADPH) | 2-Oxoglutarate + L-Glutamine + H+ + Nicotinamide adenine dinucleotide phosphate - reduced → 2 L-Glutamate + Nicotinamide adenine dinucleotide phosphate | cytosol | 1.4.1.13 | WP_092890366.1 and WP_092890595.1 | -
Glutamate dehydrogenase  NAD | L-Glutamate + H2O + Nicotinamide adenine dinucleotide → 2-Oxoglutarate + H+ + Nicotinamide adenine dinucleotide - reduced + Ammonium | cytosol | 1.4.1.4 | WP_092888266.1 or WP_092888591.1 | -
Glutamate dehydrogenase (NADP) | L-Glutamate + H2O + Nicotinamide adenine dinucleotide phosphate ⇌ 2-Oxoglutarate + H+ + Nicotinamide adenine dinucleotide phosphate - reduced + Ammonium | cytosol | 1.4.1.4 | WP_092888591.1 | -

Genes: WP_092886835.1, WP_092887906.1, WP_092887912.1, WP_092888266.1, WP_092888591.1, WP_092890366.1, WP_092890595.1